LPS core biosynthesis in Chitinophaga terrae (ex Kim and Jung 2007)

Class: Bacterial outer membrane biogenesis. Proteins placed by automatic annotation (unreviewed entries).

Member: D-glycero-beta-D-manno-heptose 1-phosphate adenylyltransferase (EC 2.7.7.70). Genes: SAMN05660909_03799 (A0A1H4EKY6)
  D-glycero-beta-D-manno-heptose 1-phosphate + ATP + H(+) = ADP-D-glycero-beta-D-manno-heptose + diphosphate [RHEA:27465]
Member: lipid IVA 3-deoxy-D-manno-octulosonic acid transferase (EC 2.4.99.12). Genes: SAMN05660909_04456 (A0A1H4FK15)
  lipid IVA (E. coli) + CMP-3-deoxy-beta-D-manno-octulosonate = alpha-Kdo-(2->6)-lipid IVA (E. coli) + CMP + H(+) [RHEA:28066]
